Pathway: Glycolysis / Gluconeogenesis - Lysinibacillus macroides
KEGG pathway lmac00010
Organism: Lysinibacillus macroides (Prokaryotes > Bacteria > Bacilli > Lysinibacillus)
Projected from a reference pathway through KEGG orthologs, so not all of it need apply to this organism.
Class: Metabolism > Carbohydrate metabolism

Glycolysis is the process of converting glucose into pyruvate and generating small amounts of ATP (energy) and NADH (reducing power). It is a central pathway that produces important precursor metabolites: six-carbon compounds of glucose-6P and fructose-6P and three-carbon compounds of glycerone-P, glyceraldehyde-3P, glycerate-3P, phosphoenolpyruvate, and pyruvate. Acetyl-CoA, another important precursor metabolite, is produced by oxidative decarboxylation of pyruvate. When the enzyme genes of this pathway are examined in completely sequenced genomes, the reaction steps of three-carbon compounds from glycerone-P to pyruvate form a conserved core module, which is found in almost all organisms and which sometimes contains operon structures in bacterial genomes. Gluconeogenesis is a synthesis pathway of glucose from noncarbohydrate precursors. It is essentially a reversal of glycolysis with minor variations of alternative paths.

## Gluconeogenesis, oxaloacetate => fructose-6P (module M00003, complete in this genome)
Step 1: Oxaloacetate => Phosphoenolpyruvate. ATP + Oxaloacetate <=> ADP + Phosphoenolpyruvate + CO2 (R00341, EC 4.1.1.49). Catalysed by phosphoenolpyruvate carboxykinase (ATP): pckA (I6G82_01925).
Step 2: Phosphoenolpyruvate <=> 2-Phospho-D-glycerate. 2-Phospho-D-glycerate <=> Phosphoenolpyruvate + H2O (R00658, EC 4.2.1.11). Catalysed by enolase 1/2/3: eno (I6G82_00740).
Step 3: 2-Phospho-D-glycerate <=> 3-Phospho-D-glycerate (R01518, EC 5.4.2.12). Catalysed by 2,3-bisphosphoglycerate-independent phosphoglycerate mutase: I6G82_00735.
Step 4: 3-Phospho-D-glycerate <=> 3-Phospho-D-glyceroyl phosphate. ATP + 3-Phospho-D-glycerate <=> ADP + 3-Phospho-D-glyceroyl phosphate (R01512, EC 2.7.2.3). Catalysed by phosphoglycerate kinase: I6G82_00725.
Step 5: 3-Phospho-D-glyceroyl phosphate <=> D-Glyceraldehyde 3-phosphate. D-Glyceraldehyde 3-phosphate + Orthophosphate + NAD+ <=> 3-Phospho-D-glyceroyl phosphate + NADH + H+ (R01061, EC 1.2.1.12, 1.2.1.59). Catalysed by glyceraldehyde 3-phosphate dehydrogenase (phosphorylating): gap (I6G82_00720); glyceraldehyde-3-phosphate dehydrogenase (NAD(P)+) (phosphorylating): I6G82_03190. Alternatively: D-Glyceraldehyde 3-phosphate + Orthophosphate + NADP+ <=> 3-Phospho-D-glyceroyl phosphate + NADPH + H+ (R01063, EC 1.2.1.59). Catalysed by glyceraldehyde-3-phosphate dehydrogenase (NAD(P)+) (phosphorylating): I6G82_03190.
Step 6: D-Glyceraldehyde 3-phosphate <=> Glycerone phosphate (R01015, EC 5.3.1.1). Catalysed by triosephosphate isomerase (TIM): I6G82_00730.
Step 7: Glycerone phosphate + D-Glyceraldehyde 3-phosphate <=> D-Fructose 1,6-bisphosphate. D-Fructose 1,6-bisphosphate <=> Glycerone phosphate + D-Glyceraldehyde 3-phosphate (R01068, EC 4.1.2.13). Catalysed by fructose-bisphosphate aldolase, class II: I6G82_15700.
Step 8: D-Fructose 1,6-bisphosphate => D-Fructose 6-phosphate. D-Fructose 1,6-bisphosphate + H2O <=> D-Fructose 6-phosphate + Orthophosphate (R00762, EC 3.1.3.11). Catalysed by fructose-1,6-bisphosphatase II: glpX (I6G82_15685).

## Pyruvate oxidation, pyruvate => acetyl-CoA (module M00307, complete in this genome)
Step 1: Pyruvate + Thiamin diphosphate => 2-(alpha-Hydroxyethyl)thiamine diphosphate. Pyruvate + Thiamin diphosphate <=> 2-(alpha-Hydroxyethyl)thiamine diphosphate + CO2 (R00014, EC 1.2.4.1). Catalysed by pyruvate dehydrogenase E1 component subunit alpha: pdhA (I6G82_14230); pyruvate dehydrogenase E1 component subunit beta: I6G82_14225.
Step 2: 2-(alpha-Hydroxyethyl)thiamine diphosphate + Enzyme N6-(lipoyl)lysine <=> [Dihydrolipoyllysine-residue acetyltransferase] S-acetyldihydrolipoyllysine + Thiamin diphosphate (R03270, EC 1.2.4.1). Catalysed by pyruvate dehydrogenase E1 component subunit alpha: pdhA; pyruvate dehydrogenase E1 component subunit beta: I6G82_14225.
Step 3: [Dihydrolipoyllysine-residue acetyltransferase] S-acetyldihydrolipoyllysine <=> Acetyl-CoA + Enzyme N6-(dihydrolipoyl)lysine. Acetyl-CoA + Enzyme N6-(dihydrolipoyl)lysine <=> CoA + [Dihydrolipoyllysine-residue acetyltransferase] S-acetyldihydrolipoyllysine (R02569, EC 2.3.1.12). Catalysed by pyruvate dehydrogenase E2 component (dihydrolipoyllysine-residue acetyltransferase): I6G82_14220.
* Alternative to steps 1-3: Pyruvate => Acetyl-CoA. Pyruvate + CoA + NAD+ <=> Acetyl-CoA + CO2 + NADH + H+ (R00209, EC 1.2.1.104). Catalysed by pyruvate dehydrogenase E1 component subunit alpha: pdhA; pyruvate dehydrogenase E1 component subunit beta: I6G82_14225; dihydrolipoyl dehydrogenase: lpdA (I6G82_05560), lpdA (I6G82_14215); pyruvate dehydrogenase E2 component (dihydrolipoyllysine-residue acetyltransferase): I6G82_14220. Alternatively: 2 Reduced ferredoxin + Acetyl-CoA + CO2 + 2 H+ <=> 2 Oxidized ferredoxin + Pyruvate + CoA (R01196, EC 1.2.7.11). Catalysed by 2-oxoglutarate/2-oxoacid ferredoxin oxidoreductase subunit alpha: I6G82_12935; 2-oxoglutarate/2-oxoacid ferredoxin oxidoreductase subunit beta: I6G82_12930.
Step 4: Enzyme N6-(dihydrolipoyl)lysine <=> Enzyme N6-(lipoyl)lysine. Enzyme N6-(dihydrolipoyl)lysine + NAD+ <=> Enzyme N6-(lipoyl)lysine + NADH + H+ (R07618, EC 1.8.1.4). Catalysed by dihydrolipoyl dehydrogenase: lpdA.

## Glycolysis (Embden-Meyerhof pathway), glucose => pyruvate (module M00001, partly present)
Step 1: alpha-D-Glucose => alpha-D-Glucose 6-phosphate. Reaction R01786 or R02189 or R09085. No gene is listed for this step.
Step 2: alpha-D-Glucose 6-phosphate <=> D-Fructose 6-phosphate (R13199, EC 5.3.1.9). Catalysed by glucose-6-phosphate isomerase: I6G82_15290; glucose-6-phosphate isomerase, archaeal: I6G82_12010.
Step 3: D-Fructose 6-phosphate => D-Fructose 1,6-bisphosphate. ATP + D-Fructose 6-phosphate <=> ADP + D-Fructose 1,6-bisphosphate (R00756, EC 2.7.1.11). Catalysed by 6-phosphofructokinase 1: pfkA (I6G82_03085).
Step 4: D-Fructose 1,6-bisphosphate <=> Glycerone phosphate + D-Glyceraldehyde 3-phosphate. Reaction R01068 (I6G82_15700), as in step 7 of module M00003.
Step 5: Glycerone phosphate <=> D-Glyceraldehyde 3-phosphate. Reaction R01015 (I6G82_00730), as in step 6 of module M00003.
Step 6: D-Glyceraldehyde 3-phosphate <=> 3-Phospho-D-glyceroyl phosphate. Reaction R01061 (gap, I6G82_03190), as in step 5 of module M00003. Alternatively: Reaction R01063 (I6G82_03190), as in step 5 of module M00003.
Step 7: 3-Phospho-D-glyceroyl phosphate <=> 3-Phospho-D-glycerate. Reaction R01512 (I6G82_00725), as in step 4 of module M00003.
Step 8: 3-Phospho-D-glycerate <=> 2-Phospho-D-glycerate. Reaction R01518 (I6G82_00735), as in step 3 of module M00003.
Step 9: 2-Phospho-D-glycerate <=> Phosphoenolpyruvate. Reaction R00658 (eno), as in step 2 of module M00003.
Step 10: Phosphoenolpyruvate => Pyruvate. ATP + Pyruvate <=> ADP + Phosphoenolpyruvate (R00200, EC 2.7.1.40). Catalysed by pyruvate kinase: pyk (I6G82_03090).

## Further reactions
* alpha-D-Glucose 6-phosphate <=> beta-D-Glucose 6-phosphate (R02739, EC 5.3.1.9). Catalysed by glucose-6-phosphate isomerase: I6G82_15290; glucose-6-phosphate isomerase, archaeal: I6G82_12010.
* alpha-D-Glucose 6-phosphate <=> beta-D-Fructose 6-phosphate (R02740, EC 5.3.1.9). Catalysed by glucose-6-phosphate isomerase: I6G82_15290; glucose-6-phosphate isomerase, archaeal: I6G82_12010.
* Acetate => Acetyl-CoA. ATP + Acetate + CoA <=> AMP + Diphosphate + Acetyl-CoA (R00235, EC 6.2.1.1). Catalysed by acetyl-CoA synthetase: acsA (I6G82_02325), I6G82_02995, I6G82_20075.
* Acetaldehyde <=> Acetate. Acetaldehyde + NAD+ + H2O <=> Acetate + NADH + H+ (R00710, EC 1.2.1.3). Catalysed by aldehyde dehydrogenase (NAD+): I6G82_17905.
* Acetaldehyde <=> Acetate. Acetaldehyde + NADP+ + H2O <=> Acetate + NADPH + H+ (R00711, EC 1.2.1.-). Catalysed by aldehyde dehydrogenase: I6G82_19555.
* Ethanol <=> Acetaldehyde. Ethanol + NAD+ <=> Acetaldehyde + NADH + H+ (R00754, EC 1.1.1.1). Catalysed by S-(hydroxymethyl)glutathione dehydrogenase / alcohol dehydrogenase: I6G82_17900; alcohol dehydrogenase: I6G82_02380.
* D-Glucose 1-phosphate <=> alpha-D-Glucose 6-phosphate (R00959, EC 5.4.2.2). Catalysed by phosphoglucomutase: I6G82_15265.

## Modules complete in this genome
* Glycolysis, core module involving three-carbon compounds (M00002)
* Gluconeogenesis, oxaloacetate => fructose-6P (M00003)
* Pyruvate oxidation, pyruvate => acetyl-CoA (M00307)
